Oxidoreductases: acting on other nitrogenous compounds as donors (EC 1.7) in the metabolic network rhea_SHIDS of Shigella dysenteriae serotype 1 (strain Sd197)

- preQ1 synthase: 7-aminomethyl-7-carbaguanine + 2 NADP(+) <=> 2 NADPH + 3 H(+) + 7-cyano-7-carbaguanine [generic compartment 1]. Genes: SDY_3011. EC 1.7.1.13
- GMP reductase: GMP + NADPH + 2 H(+) <=> IMP + NADP(+) + NH4(+) [generic compartment 1]. Genes: SDY_0134. EC 1.7.1.7
- hydroxylamine reductase: AH2 + hydroxylamine <=> A + NH4(+) + H2O [generic compartment 1]. Genes: SDY_2390. EC 1.7.99.1
- FMN-dependent NADH-azoreductase: 2-(4-dimethylaminophenyl)diazenylbenzoate + 2 NADH + 2 H(+) <=> 2 NAD(+) + anthranilate + N,N-dimethyl-1,4-phenylenediamine [generic compartment 1]. Genes: SDY_1775. EC 1.7.1.17
